L-methionine biosynthesis via salvage pathway in Pseudomonas anguilliseptica

Class: Amino-acid biosynthesis. Proteins placed by automatic annotation (unreviewed entries).

Sub-pathway: L-methionine from S-methyl-5-thio-alpha-D-ribose 1-phosphate
Step 1 of 6: S-methyl-5-thioribose-1-phosphate isomerase (EC 5.3.1.23). Genes: mtnA (SAMN05421553_4812, A0A1H5IVV9)
  5-(methylsulfanyl)-alpha-D-ribose 1-phosphate = 5-(methylsulfanyl)-D-ribulose 1-phosphate [RHEA:19989]
  5-deoxy-alpha-D-ribose 1-phosphate = 5-deoxy-D-ribulose 1-phosphate [RHEA:61296]
